# Nutrient uptake > nitrogen assimilation > nitrate uptake system > nitrate transporter (NRT2)

Organism: Elaeis guineensis
Source: MapMan bin assignment (PLAZA 5.0)

Genes assigned to this bin (4):
- p5.00_sc00379_p0009
- p5.00_sc00008_p0105
- p5.00_sc00003_p0351
- p5.00_sc00008_p0103

Identifier: 25.1.2.5
Parent bin: Nutrient uptake > nitrogen assimilation > nitrate uptake system
